Pathway: ECM-receptor interaction - Drosophila simulans
KEGG pathway dsi04512
Organism: Drosophila simulans (Eukaryotes > Animals > Insects > Diptera)
Derived from the reference map by orthology, which does not show that the pathway is active here.
Class: Environmental Information Processing > Signaling molecules and interaction

The extracellular matrix (ECM) consists of a complex mixture of structural and functional macromolecules and serves an important role in tissue and organ morphogenesis and in the maintenance of cell and tissue structure and function. Specific interactions between cells and the ECM are mediated by transmembrane molecules, mainly integrins and perhaps also proteoglycans, CD36, or other cell-surface-associated components. These interactions lead to a direct or indirect control of cellular activities such as adhesion, migration, differentiation, proliferation, and apoptosis. In addition, integrins function as mechanoreceptors and provide a force-transmitting physical link between the ECM and the cytoskeleton. Integrins are a family of glycosylated, heterodimeric transmembrane adhesion receptors that consist of noncovalently bound alpha- and beta-subunits.

[Interactions and regulation (reference wiring, genes placed by orthology)]
  Dsim_GD11984/Dsim_GD23318 activates Dsim_GD16875.
  Dsim_LanB2 group (Dsim_LanB2, Dsim_GD23490, Dsim_GD23957, Dsim_GD13136) activates Dsim_GD16875.
  Dsim_GD11984/Dsim_GD23318 activates Dsim_GD16875.
  Dsim_LanB2 group activates Dsim_GD16875.
  Dsim_LanB2 group activates Dsim_GD16875.
  Dsim_GD22550/Dsim_GD27031 activates Dsim_GD16875.
  Dsim_GD11984/Dsim_GD23318 activates Dsim_GD16875.
  Dsim_GD11984/Dsim_GD23318 activates Dsim_GD16875.
  Dsim_LanB2 group activates Dsim_GD16875.
  Dsim_LanB2 group activates Dsim_GD16183.
  Dsim_GD11984/Dsim_GD23318 activates Dsim_GD16875.
  Dsim_GD11984/Dsim_GD23318 activates Dsim_GD16875.
  Dsim_LanB2 group activates Dsim_GD16875.
  Dsim_LanB2 group activates Dsim_GD25571.
  Dsim_LanB2 group activates the complex of Dsim_GD15896 + Dsim_GD16875.

[Genes]
  Dsim_GD11984 (Dsimw501_GD11984): uncharacterized protein [K06237]
  Dsim_GD23318 (Dsimw501_GD23318): uncharacterized protein, isoform B [K06237]
  Dsim_GD23957 (Dsimw501_GD23957): uncharacterized protein [K05637]
  Dsim_GD13136 (Dsimw501_GD13136): uncharacterized protein [K06240]
  Dsim_GD23490 (Dsimw501_GD23490): uncharacterized protein, isoform B [K05636]
  Dsim_LanB2 (Dsimw501_GD14197): LanB2 [K05635]
  Dsim_GD22550 (Dsimw501_GD22550): uncharacterized protein, isoform B [K04659]
  Dsim_GD27031 (Dsimw501_GD27031): uncharacterized protein [K04659]
  Dsim_GD14459 (Dsimw501_GD14459): uncharacterized protein [K03900]
  Dsim_GD15896 (Dsimw501_GD15896): uncharacterized protein [K06583]
  Dsim_GD16875 (Dsimw501_GD16875): uncharacterized protein, isoform A [K05719]
  Dsim_GD16183 (Dsimw501_GD16183): uncharacterized protein, isoform A [K06258]
  Dsim_GD25571 (Dsimw501_GD25571): uncharacterized protein [K06265]

[Compounds on the reference map, across all species]
Hyaluronic acid
